GMP biosynthesis in Kingella negevensis

Class: Purine metabolism. Proteins placed by automatic annotation (unreviewed entries).

Sub-pathway: GMP from XMP (L-Gln route)
Step 1 of 1: GMP synthase (glutamine-hydrolyzing) (EC 6.3.5.2). Genes: guaA (KEBURONENSIS_00649, A0A238TEX2)
  XMP + L-glutamine + ATP + H2O = GMP + L-glutamate + AMP + diphosphate + 2 H(+) [RHEA:11680]
